One subsystem of ecModel_batch (Yeast-Species-GEMs, ec_Saccharomyces_eubayanus_GEM), a genome-scale metabolic model of Saccharomyces eubayanus: 30 reactions and 13 genes.

1. aldehyde dehydrogenase (3-aminopropanal, NAD), EC 1.2.1.3
   3-aminopropanal + H2O + NAD => beta-alanine + 2 H+ + NADH  (cytoplasm)
   Genes: HFD1 [A0A0L8RDC9_SACEU] or ALD3 [YMR169C] or ALD2 [A0A0L8RDI5_SACEU]

2. acetaldehyde dehydrogenase, EC 1.2.1.3
   acetaldehyde + H2O + NAD => acetate + H+ + NADH  (cytoplasm)
   Genes: HFD1 [A0A0L8RDC9_SACEU] or ALD2 [A0A0L8RDI5_SACEU] or ALD5 [A0A0L8RKK9_SACEU] or ALD4 [YOR374W]

3. 2-aminoadipate transaminase, EC 2.6.1.39, 2.6.1.57, 2.6.1.7
   2-oxoadipic acid + L-glutamate => 2-oxoglutarate + L-2-aminoadipate  (cytoplasm)
   Genes: YER152C [A0A0L8RLT0_SACEU] or ARO8 [A0A0L8RIQ0_SACEU] or BNA3 [A0A0L8RGJ0_SACEU]

4. phenylalanine transaminase, EC 2.6.1.39, 2.6.1.57
   2-oxoglutarate + L-phenylalanine => keto-phenylpyruvate + L-glutamate  (cytoplasm)
   Genes: ARO8 [A0A0L8RIQ0_SACEU]

5. phenylpyruvate decarboxylase, EC 4.1.1.43
   H+ + keto-phenylpyruvate => CO2 + phenylacetaldehyde  (cytoplasm)
   Genes: ARO10 [A0A0L8RP53_SACEU]

6. aldehyde dehydrogenase (phenylacetaldehyde, NAD), EC 1.2.1.3
   H2O + NAD + phenylacetaldehyde => 2 H+ + NADH + phenylacetic acid  (cytoplasm)
   Genes: ALD3 [YMR169C] or ALD2 [A0A0L8RDI5_SACEU]

7. tryptophan transaminase, EC 2.6.1.57, 2.6.1.7
   keto-phenylpyruvate + L-tryptophan => indole-3-pyruvate + L-phenylalanine  (cytoplasm)
   Genes: ARO9 [Saccharomyces_eubayanus@Seq_3768]

8. phenylalanine transaminase, EC 2.6.1.57, 2.6.1.7
   L-phenylalanine + pyruvate => keto-phenylpyruvate + L-alanine  (cytoplasm)
   Genes: ARO9 [Saccharomyces_eubayanus@Seq_3768]

9. phenylalanine transaminase (reversible), EC 2.6.1.39, 2.6.1.57
   keto-phenylpyruvate + L-glutamate => 2-oxoglutarate + L-phenylalanine  (cytoplasm)
   Genes: ARO8 [A0A0L8RIQ0_SACEU]

10. tryptophan transaminase, EC 2.6.1.39, 2.6.1.57
   2-oxoglutarate + L-tryptophan => indole-3-pyruvate + L-glutamate  (cytoplasm)
   Genes: ARO8 [A0A0L8RIQ0_SACEU]

11. histidinol-phosphate transaminase, EC 2.6.1.9
   3-(imidazol-4-yl)-2-oxopropyl dihydrogen phosphate + L-glutamate => 2-oxoglutarate + L-histidinol phosphate  (cytoplasm)
   Genes: HIS5 [A0A0L8RH64_SACEU]

12. 2-aminoadipate transaminase (reversible), EC 2.6.1.39, 2.6.1.57, 2.6.1.7
   2-oxoglutarate + L-2-aminoadipate => 2-oxoadipic acid + L-glutamate  (cytoplasm)
   Genes: YER152C [A0A0L8RLT0_SACEU] or ARO8 [A0A0L8RIQ0_SACEU] or BNA3 [A0A0L8RGJ0_SACEU]

13. tyrosine transaminase, EC 2.6.1.39, 2.6.1.57
   3-(4-hydroxyphenyl)pyruvate + L-glutamate => 2-oxoglutarate + L-tyrosine  (cytoplasm)
   Genes: ARO8 [A0A0L8RIQ0_SACEU]

14. tyrosine transaminase (reversible), EC 2.6.1.39, 2.6.1.57
   2-oxoglutarate + L-tyrosine => 3-(4-hydroxyphenyl)pyruvate + L-glutamate  (cytoplasm)
   Genes: ARO8 [A0A0L8RIQ0_SACEU]

15. tyrosine transaminase, EC 2.6.1.57, 2.6.1.7
   3-(4-hydroxyphenyl)pyruvate + L-alanine => L-tyrosine + pyruvate  (cytoplasm)
   Genes: ARO9 [Saccharomyces_eubayanus@Seq_3768]

16. tyrosine transaminase (reversible), EC 2.6.1.57, 2.6.1.7
   L-tyrosine + pyruvate => 3-(4-hydroxyphenyl)pyruvate + L-alanine  (cytoplasm)
   Genes: ARO9 [Saccharomyces_eubayanus@Seq_3768]

17. phenylalanine transaminase (reversible), EC 2.6.1.57, 2.6.1.7
   keto-phenylpyruvate + L-alanine => L-phenylalanine + pyruvate  (cytoplasm)
   Genes: ARO9 [Saccharomyces_eubayanus@Seq_3768]

18. aspartate transaminase (reversible) (arm)
   L-glutamate + oxaloacetate => pmet_r_0216_REV  (cytoplasm)
   Genes: AAT2 [A0A0L8REV9_SACEU] or AAT1 [A0A0L8RFL6_SACEU]

19. aspartate transaminase (reversible) (No1)
   4.8393e-07 prot_A0A0L8REV9 + pmet_r_0216_REV => 2-oxoglutarate + L-aspartate  (cytoplasm)
   Genes: AAT2 [A0A0L8REV9_SACEU]

20. aspartate transaminase (arm)
   2-oxoglutarate + L-aspartate => pmet_r_0216  (cytoplasm)
   Genes: AAT2 [A0A0L8REV9_SACEU] or AAT1 [A0A0L8RFL6_SACEU]

21. aspartate transaminase (No1)
   pmet_r_0216 + 8.6266e-07 prot_A0A0L8REV9 => L-glutamate + oxaloacetate  (cytoplasm)
   Genes: AAT2 [A0A0L8REV9_SACEU]

22. aspartate transaminase (No2)
   pmet_r_0216 + 8.6266e-07 prot_A0A0L8RFL6 => L-glutamate + oxaloacetate  (cytoplasm)
   Genes: AAT1 [A0A0L8RFL6_SACEU]

23. L-erythro-4-hydroxyglutamate:2-oxoglutarate aminotransferase (No1)
   2-oxoglutarate + erythro-4-hydroxy-L-glutamic acid + 8.6266e-07 prot_A0A0L8REV9 => 4-hydroxy-2-oxoglutarate + L-glutamate  (cytoplasm)
   Genes: AAT2 [A0A0L8REV9_SACEU]

24. aspartate transaminase (reversible) (No2)
   4.8393e-07 prot_A0A0L8RFL6 + pmet_r_0216_REV => 2-oxoglutarate + L-aspartate  (cytoplasm)
   Genes: AAT1 [A0A0L8RFL6_SACEU]

25. aspartate transaminase (No1)
   L-glutamate [mitochondrion] + oxaloacetate [mitochondrion] + 4.8393e-07 prot_A0A0L8RFL6 [cytoplasm] => 2-oxoglutarate [mitochondrion] + L-aspartate [mitochondrion]
   Genes: AAT1 [A0A0L8RFL6_SACEU]

26. L-erythro-4-hydroxyglutamate:2-oxoglutarate aminotransferase (No1)
   2-oxoglutarate [mitochondrion] + erythro-4-hydroxy-L-glutamic acid [mitochondrion] + 8.6266e-07 prot_A0A0L8RFL6 [cytoplasm] => 4-hydroxy-2-oxoglutarate [mitochondrion] + L-glutamate [mitochondrion]
   Genes: AAT1 [A0A0L8RFL6_SACEU]

27. aspartate transaminase (No1)
   2-oxoglutarate [peroxisome] + L-aspartate [peroxisome] + 8.6266e-07 prot_A0A0L8REV9 [cytoplasm] => L-glutamate [peroxisome] + oxaloacetate [peroxisome]
   Genes: AAT2 [A0A0L8REV9_SACEU]

28. tyrosine transaminase (No1)
   3-(4-hydroxyphenyl)pyruvate [peroxisome] + L-glutamate [peroxisome] + 1.9841e-05 prot_A0A0L8REV9 [cytoplasm] => 2-oxoglutarate [peroxisome] + L-tyrosine [peroxisome]
   Genes: AAT2 [A0A0L8REV9_SACEU]

29. L-erythro-4-hydroxyglutamate:2-oxoglutarate aminotransferase (No1)
   2-oxoglutarate [peroxisome] + erythro-4-hydroxy-L-glutamic acid [peroxisome] + 8.6266e-07 prot_A0A0L8REV9 [cytoplasm] => 4-hydroxy-2-oxoglutarate [peroxisome] + L-glutamate [peroxisome]
   Genes: AAT2 [A0A0L8REV9_SACEU]

30. aspartate transaminase (reversible) (No1)
   L-glutamate [peroxisome] + oxaloacetate [peroxisome] + 4.8393e-07 prot_A0A0L8REV9 [cytoplasm] => 2-oxoglutarate [peroxisome] + L-aspartate [peroxisome]
   Genes: AAT2 [A0A0L8REV9_SACEU]

Genes: YER152C, ARO8, BNA3, HFD1, ALD3, ALD2, HIS5, ARO10, ALD5, ALD4, ARO9, AAT2, AAT1

Subsystem: Phenylalanine metabolism